L-lysine biosynthesis via DAP pathway in Georhizobium profundi

Class: Amino-acid biosynthesis. Proteins placed by automatic annotation (unreviewed entries).

Sub-pathway: (S)-tetrahydrodipicolinate from L-aspartate
Step 1 of 4: aspartate kinase (EC 2.7.2.4). Genes: D5400_20740 (A0A3Q8XR72)
  L-aspartate + ATP = 4-phospho-L-aspartate + ADP [RHEA:23776]
Step 2 of 4: aspartate-semialdehyde dehydrogenase (EC 1.2.1.11). Genes: asd (D5400_02765, A0A3Q8XLV1)
  L-aspartate 4-semialdehyde + phosphate + NADP(+) = 4-phospho-L-aspartate + NADPH + H(+) [RHEA:24284]
Step 3 of 4: 4-hydroxy-tetrahydrodipicolinate synthase (EC 4.3.3.7). Genes: dapA (D5400_15620, A0A3Q8XRY2)
  L-aspartate 4-semialdehyde + pyruvate = (2S,4S)-4-hydroxy-2,3,4,5-tetrahydrodipicolinate + H2O + H(+) [RHEA:34171]
Step 4 of 4: 4-hydroxy-tetrahydrodipicolinate reductase (EC 1.17.1.8). Genes: dapB (D5400_01650, A0A3S9AZN8)
  (S)-2,3,4,5-tetrahydrodipicolinate + NADP(+) + H2O = (2S,4S)-4-hydroxy-2,3,4,5-tetrahydrodipicolinate + NADPH + H(+) [RHEA:35331]
  (S)-2,3,4,5-tetrahydrodipicolinate + NAD(+) + H2O = (2S,4S)-4-hydroxy-2,3,4,5-tetrahydrodipicolinate + NADH + H(+) [RHEA:35323]

Sub-pathway: LL-2,6-diaminopimelate from (S)-tetrahydrodipicolinate (succinylase route)
Step 1 of 3: 2,3,4,5-tetrahydropyridine-2,6-dicarboxylate N-succinyltransferase (EC 2.3.1.117). Genes: dapD (D5400_00060, A0A3S9AYV1)
  (S)-2,3,4,5-tetrahydrodipicolinate + succinyl-CoA + H2O = (S)-2-succinylamino-6-oxoheptanedioate + CoA [RHEA:17325]
Step 3 of 3: succinyl-diaminopimelate desuccinylase (EC 3.5.1.18). Genes: dapE (D5400_00070, A0A3S9AYT0)
  N-succinyl-(2S,6S)-2,6-diaminopimelate + H2O = (2S,6S)-2,6-diaminopimelate + succinate [RHEA:22608]

Sub-pathway: DL-2,6-diaminopimelate from LL-2,6-diaminopimelate
Step 1 of 1: diaminopimelate epimerase (EC 5.1.1.7). Genes: dapF (D5400_03150, A0A3S9B9P0)
  (2S,6S)-2,6-diaminopimelate = meso-2,6-diaminopimelate [RHEA:15393]

Sub-pathway: L-lysine from DL-2,6-diaminopimelate
Step 1 of 1: diaminopimelate decarboxylase (EC 4.1.1.20). Genes: lysA (D5400_20920, A0A3Q8XTP3)
  meso-2,6-diaminopimelate + H(+) = L-lysine + CO2 [RHEA:15101]
